Anaplerotic Reactions in Thaumasiovibrio subtropicus C4V358
Subsystem of EMBL GEMs Thaumasiovibrio subtropicus C4V358, a genome-scale metabolic model of Thaumasiovibrio subtropicus C4V358. It holds 7 reactions and 10 genes.
The model file names no subsystems; reactions are grouped by the subsystem or pathway that their identifiers have in BiGG, VMH, KEGG or MetaCyc, so a group may be only a fragment of its pathway.

- Isocitrate → Glyoxylate + Succinate in the cytosol. Isocitrate lyase (EC 4.1.3.1), encoded by WP_087022871.1.
- Acetyl-CoA + Glyoxylate + H2O → Coenzyme A + H+ + L-Malate in the cytosol. Malate synthase (EC 2.3.3.9), encoded by WP_087022873.1.
- L-Malate + Nicotinamide adenine dinucleotide → CO2 + Nicotinamide adenine dinucleotide - reduced + Pyruvate in the cytosol. Malic enzyme (NAD) (EC 1.1.1.39), encoded by WP_087016004.1 or WP_087023481.1.
- H2O + Diphosphate → H+ + 2 Phosphate in the cytosol. Inorganic diphosphatase (EC 3.6.1.1), encoded by WP_087016081.1 or WP_087023767.1 or WP_087025256.1 or WP_087026649.1.
- H2O + Inorganic triphosphate → H+ + Phosphate + Diphosphate in the cytosol. Inorganic triphosphatase (EC 3.6.1.25), encoded by WP_087023767.1 or WP_087025256.1.
- CO2 + H2O + Phosphoenolpyruvate → H+ + Oxaloacetate + Phosphate in the cytosol. Phosphoenolpyruvate carboxylase (EC 4.1.1.31), encoded by WP_087020232.1.
- ATP + Oxaloacetate → ADP + CO2 + Phosphoenolpyruvate in the cytosol. Phosphoenolpyruvate carboxykinase (EC 4.1.1.49), encoded by WP_087023485.1.

Genes: WP_087022871.1, WP_087022873.1, WP_087016004.1, WP_087023481.1, WP_087016081.1, WP_087023767.1, WP_087025256.1, WP_087026649.1, WP_087020232.1, WP_087023485.1